DTTP biosynthesis in Ventosimonas gracilis

Class: Pyrimidine metabolism. Proteins placed by automatic annotation (unreviewed entries).

Member: thymidylate synthase (EC 2.1.1.45). Genes: thyA (AXE65_04465, A0A139SR00)
  dUMP + (6R)-5,10-methylene-5,6,7,8-tetrahydrofolate = 7,8-dihydrofolate + dTMP [RHEA:12104]
